AMP biosynthesis via de novo pathway in Trichoderma simmonsii

Class: Purine metabolism. Proteins placed by automatic annotation (unreviewed entries).

Sub-pathway: AMP from IMP
Step 1 of 2: adenylosuccinate synthase (EC 6.3.4.4). Genes: H0G86_011345 (A0A8G0LLE2), H0G86_012604 (A0A8G0PNH1)
  IMP + L-aspartate + GTP = N(6)-(1,2-dicarboxyethyl)-AMP + GDP + phosphate + 2 H(+) [RHEA:15753]
Step 2 of 2: adenylosuccinate lyase (EC 4.3.2.2). Genes: H0G86_009931 (A0A8G0PNH0)
  N(6)-(1,2-dicarboxyethyl)-AMP = fumarate + AMP [RHEA:16853]
  (2S)-2-[5-amino-1-(5-phospho-beta-D-ribosyl)imidazole-4-carboxamido]succinate = 5-amino-1-(5-phospho-beta-D-ribosyl)imidazole-4-carboxamide + fumarate [RHEA:23920]
